Protein homeostasis > ubiquitin-proteasome system > ubiquitin-fold protein deconjugation > RUB deconjugation > deneddylase activities > hydrolase (UCH3)
Oryza sativa Japonica Group, MapMan bin assignment (MapMan store resource 541)

Identifier: 19.2.3.3.2.2
Parent bin: Protein homeostasis > ubiquitin-proteasome system > ubiquitin-fold protein deconjugation > RUB deconjugation > deneddylase activities

Genes assigned to this bin (3):
- LOC4330187 (ubiquitin carboxyl-terminal hydrolase 3)
- LOC4337328 (ubiquitin carboxyl-terminal hydrolase 3)
- LOC4336569 (ubiquitin carboxyl-terminal hydrolase 3)
